L-methionine biosynthesis via de novo pathway in Eremomyces bilateralis CBS 781.70

Class: Amino-acid biosynthesis. Proteins placed by automatic annotation (unreviewed entries).

Sub-pathway: L-homoserine from L-aspartate
Step 2 of 3: aspartate-semialdehyde dehydrogenase (EC 1.2.1.11). Genes: P152DRAFT_460991 (A0A6G1FVZ9)
  L-aspartate 4-semialdehyde + phosphate + NADP(+) = 4-phospho-L-aspartate + NADPH + H(+) [RHEA:24284]
Step 3 of 3: homoserine dehydrogenase (EC 1.1.1.3). Genes: P152DRAFT_473520 (A0A6G1G4Z6)
  L-homoserine + NADP(+) = L-aspartate 4-semialdehyde + NADPH + H(+) [RHEA:15761]

Not placed at a step:
Other members. Genes: P152DRAFT_393637 (A0A6G1G934)
